A KEGG organism pathway
Organism: Bacillus safensis (Prokaryotes > Bacteria > Bacilli > Bacillus)
Derived from the reference map by orthology, which does not show that the pathway is active here.

[Reactions]
- D-Fructose 6-phosphate <=> D-Mannose 6-phosphate. D-Mannose 6-phosphate <=> D-Fructose 6-phosphate (R00772, EC 5.3.1.8). Catalysed by mannose-6-phosphate isomerase: BSL056_17885.
- D-Fructose => D-Fructose 6-phosphate. ATP + D-Fructose <=> ADP + D-Fructose 6-phosphate (R00760, EC 2.7.1.4). Catalysed by fructokinase: BSL056_01345, BSL056_16810.
- D-Fructose 6-phosphate => D-Fructose 1,6-bisphosphate. ATP + D-Fructose 6-phosphate <=> ADP + D-Fructose 1,6-bisphosphate (R00756, EC 2.7.1.11). Catalysed by 6-phosphofructokinase 1: BSL056_14515.
- D-Fructose 1,6-bisphosphate => D-Fructose 6-phosphate. D-Fructose 1,6-bisphosphate + H2O <=> D-Fructose 6-phosphate + Orthophosphate (R00762, EC 3.1.3.11). Catalysed by fructose-1,6-bisphosphatase II: BSL056_18420.
- D-Fructose 1,6-bisphosphate <=> D-Glyceraldehyde 3-phosphate. D-Fructose 1,6-bisphosphate <=> Glycerone phosphate + D-Glyceraldehyde 3-phosphate (R01068, EC 4.1.2.13). Catalysed by fructose-bisphosphate aldolase, class II: BSL056_18435.
- D-Glyceraldehyde 3-phosphate <=> Glycerone phosphate (R01015, EC 5.3.1.1). Catalysed by triosephosphate isomerase (TIM): BSL056_17050.
- D-Fructose 1-phosphate <=> Glycerone phosphate + D-Glyceraldehyde (R02568, EC 4.1.2.13). Catalysed by fructose-bisphosphate aldolase, class II: BSL056_18435.
- D-Fructose 1-phosphate => D-Fructose 1,6-bisphosphate. ATP + D-Fructose 1-phosphate <=> ADP + D-Fructose 1,6-bisphosphate (R13203, EC 2.7.1.56). Catalysed by 1-phosphofructokinase: BSL056_06945.
- D-Fructose => D-Fructose 1-phosphate. Protein N(pi)-phospho-L-histidine + D-Fructose <=> Protein histidine + D-Fructose 1-phosphate (R03232, EC 2.7.1.202). Catalysed by fructose PTS system EIIA component: BSL056_09990, BSL056_01365; fructose PTS system EIIB component: BSL056_01360; fructose PTS system EIIBC or EIIC component: BSL056_09995, BSL056_01355, BSL056_06950.
- 1,4-beta-D-Mannan => D-Mannose. 1,4-beta-D-Mannan + (n-1) H2O <=> n D-Mannose (R01332, EC 3.2.1.78). Catalysed by mannan endo-1,4-beta-mannosidase: BSL056_08100.
- D-Sorbitol <=> D-Fructose. D-Sorbitol + NAD+ <=> D-Fructose + NADH + H+ (R00875, EC 1.1.1.14). Catalysed by L-iditol 2-dehydrogenase: BSL056_06190.
- alpha-D-Glucose <=> D-Fructose (R00878, EC 5.3.1.5). Catalysed by xylose isomerase: BSL056_10315.
- D-Sorbitol => Sorbitol 6-phosphate. Protein N(pi)-phospho-L-histidine + D-Sorbitol <=> Protein histidine + Sorbitol 6-phosphate (R05820, EC 2.7.1.198). Catalysed by glucitol/sorbitol PTS system EIIA component: BSL056_07455; glucitol/sorbitol PTS system EIIB component: BSL056_07450; glucitol/sorbitol PTS system EIIC component: BSL056_07445.
- D-Allose 6-phosphate <=> D-Allulose 6-phosphate (R09030, EC 5.3.1.6). Catalysed by ribose 5-phosphate isomerase B: BSL056_18345.
- D-Allulose 6-phosphate <=> D-Fructose 6-phosphate (R09031, EC 5.1.3.-). Catalysed by D-allulose-6-phosphate 3-epimerase: BSL056_09925.
- D-Mannitol 1-phosphate <=> D-Fructose 6-phosphate. D-Mannitol 1-phosphate + NAD+ <=> D-Fructose 6-phosphate + NADH + H+ (R00758, EC 1.1.1.17). Catalysed by mannitol-1-phosphate 5-dehydrogenase: BSL056_02155.
- Mannitol => D-Mannitol 1-phosphate. Protein N(pi)-phospho-L-histidine + Mannitol <=> Protein histidine + D-Mannitol 1-phosphate (R02704, EC 2.7.1.197). Catalysed by mannitol PTS system EIIA component: BSL056_02150; mannitol PTS system EIICBA or EIICB component: BSL056_02145.

Name of this pathway: Fructose and mannose metabolism - Bacillus safensis
KEGG pathway bsaf00051
Class: Metabolism > Carbohydrate metabolism
